A KEGG organism pathway
Organism: Shewanella decolorationis (Prokaryotes > Bacteria > other Gammaproteobacteria > Shewanella)
The steps and any description are KEGG's general ones. This genome's genes are matched to them by orthology.

Reactions
  L-Selenocysteine => L-Alanine + Hydrogen selenide. L-Selenocysteine + Reduced acceptor <=> Hydrogen selenide + L-Alanine + Acceptor (R03599, EC 4.4.1.16). Catalysed by cysteine desulfurase / selenocysteine lyase: D0436_05505.
  Hydrogen selenide => Selenophosphoric acid. ATP + Hydrogen selenide + H2O <=> AMP + Selenophosphoric acid + Orthophosphate (R03595, EC 2.7.9.3). Catalysed by selenide, water dikinase: selD (D0436_01180).
  L-Seryl-tRNA(Sec) + Selenophosphoric acid => L-Selenocysteinyl-tRNA(Sec). L-Seryl-tRNA(Sec) + Selenophosphoric acid <=> L-Selenocysteinyl-tRNA(Sec) + Orthophosphate (R08219, EC 2.9.1.1). Catalysed by L-seryl-tRNA(Ser) seleniumtransferase: selA (D0436_00730).
  Selenate => Adenylyl selenate. ATP + Selenate <=> Diphosphate + Adenylyl selenate (R04929, EC 2.7.7.4). Catalysed by sulfate adenylyltransferase subunit 1: cysN (D0436_05790); sulfate adenylyltransferase subunit 2: cysD (D0436_05785).
  L-Selenocysteine => L-Selenocystathionine. O-Phosphorylhomoserine + L-Selenocysteine <=> L-Selenocystathionine + Orthophosphate (R04944, EC 2.5.1.48). Catalysed by cystathionine gamma-synthase: metB (D0436_19390).
  L-Selenocystathionine => Selenohomocysteine. L-Selenocystathionine + H2O <=> Selenohomocysteine + Ammonia + Pyruvate (R04941, EC 4.4.1.13). Catalysed by cysteine-S-conjugate beta-lyase: D0436_12830.
  Selenohomocysteine => L-Selenomethionine. Selenohomocysteine + 5-Methyltetrahydropteroyltri-L-glutamate <=> L-Selenomethionine + Tetrahydropteroyltri-L-glutamate (R09365, EC 2.1.1.13, 2.1.1.14). Catalysed by 5-methyltetrahydrofolate--homocysteine methyltransferase: metH (D0436_17810); 5-methyltetrahydropteroyltriglutamate--homocysteine methyltransferase: metE (D0436_04795).
  L-Selenomethionine => Methaneselenol. L-Selenomethionine + H2O <=> Methaneselenol + Ammonia + 2-Oxobutanoate (R04770, EC 4.4.1.11). Catalysed by methionine-gamma-lyase: megL (D0436_14155).
  L-Selenomethionine => Selenomethionyl-tRNA(Met). ATP + L-Selenomethionine + tRNA(Met) <=> AMP + Diphosphate + Selenomethionyl-tRNA(Met) (R04773, EC 6.1.1.10). Catalysed by methionyl-tRNA synthetase: metG (D0436_11605).
  L-Selenocysteine => L-Selenocystathionine. O-Succinyl-L-homoserine + L-Selenocysteine <=> L-Selenocystathionine + Succinate (R04946, EC 2.5.1.48). Catalysed by cystathionine gamma-synthase: metB.
  Selenite => Hydrogen selenide. Hydrogen selenide + 3 NADP+ + 3 H2O <=> Selenite + 3 NADPH + 5 H+ (R03596, EC 1.8.1.9). Catalysed by thioredoxin reductase (NADPH): trxB (D0436_10525).
  Methylselenic acid => Methaneselenol. 2 NADPH + 2 H+ + Methylselenic acid <=> 2 NADP+ + 2 H2O + Methaneselenol (R09372, EC 1.8.1.9). Catalysed by thioredoxin reductase (NADPH): trxB.

Name of this pathway: Selenocompound metabolism - Shewanella decolorationis
KEGG pathway sdeo00450
Class: Metabolism > Metabolism of other amino acids
